# RNA biosynthesis > RNA polymerase I-dependent transcription > basal transcription factor (TFIa/RRN3)

Organism: Chenopodium quinoa
Source: MapMan bin assignment (PLAZA 5.0)

Genes assigned to this bin (2):
- LOC110701359 (RNA polymerase I-specific transcription initiation factor rrn3-like)
- LOC110736685 (RNA polymerase I-specific transcription initiation factor rrn3-like)

Identifier: 15.2.1
Parent bin: RNA biosynthesis > RNA polymerase I-dependent transcription
